L-lysine degradation via saccharopine pathway in Candidatus Accumulibacter adjunctus

Class: Amino-acid degradation. Proteins placed by automatic annotation (unreviewed entries).

Sub-pathway: glutaryl-CoA from L-lysine
Step 6 of 6: dihydrolipoyllysine-residue succinyltransferase (EC 2.3.1.61). Genes: sucB (AW08_01004, A0A011NVR0)
  N(6)-[(R)-dihydrolipoyl]-L-lysyl-[protein] + succinyl-CoA = N(6)-[(R)-S(8)-succinyldihydrolipoyl]-L-lysyl-[protein] + CoA [RHEA:15213]
